# Peptidoglycan biosynthesis - Lacticaseibacillus styriensis
KEGG pathway lsb00550
Organism: Lacticaseibacillus styriensis (Prokaryotes > Bacteria > Bacilli > Lacticaseibacillus)
The steps and any description are KEGG's general ones. This genome's genes are matched to them by orthology.
Only part of this genome's gene assignments is listed here.
Class: Metabolism > Glycan biosynthesis and metabolism

Peptidoglycan is a macromolecule made of long aminosugar strands cross-linked by short peptides. It forms the cell wall in bacteria surrounding the cytoplasmic membrane. The glycan strands are typically comprised of repeating N-acetylglucosamine (GlcNAc) and N-acetylmuramic acid (MurNAc) disaccharides. Each MurNAc is linked to a peptide of three to five amino acid residues. Disaccharide subunits are first assembled on the cytoplasmic side of the bacterial membrane on a polyisoprenoid anchor (lipid I and II). Polymerization of disaccharide subunits by transglycosylases and cross-linking of glycan strands by transpeptidases occur on the other side of the membrane. Bacterial cell wall biosynthesis inhibitors form a major class of antibiotics.

Reactions:
UDP-N-acetyl-3-(1-carboxyvinyl)-D-glucosamine => UDP-N-acetylmuramate. UDP-N-acetylmuramate + NAD+ <=> UDP-N-acetyl-3-(1-carboxyvinyl)-D-glucosamine + NADH + H+ (R03191, EC 1.3.1.98). Catalysed by UDP-N-acetylmuramate dehydrogenase: murB (LACSTY_000946).
UDP-N-acetylmuramate => UDP-N-acetylmuramoyl-L-alanine. ATP + UDP-N-acetylmuramate + L-Alanine <=> ADP + Orthophosphate + UDP-N-acetylmuramoyl-L-alanine (R03193, EC 6.3.2.8). Catalysed by UDP-N-acetylmuramate--alanine ligase: murC (LACSTY_001676).
UDP-N-acetylmuramoyl-L-alanine => UDP-N-acetylmuramoyl-L-alanyl-D-glutamate. ATP + UDP-N-acetylmuramoyl-L-alanine + D-Glutamate <=> ADP + Orthophosphate + UDP-N-acetylmuramoyl-L-alanyl-D-glutamate (R02783, EC 6.3.2.9). Catalysed by UDP-N-acetylmuramoylalanine--D-glutamate ligase: murD (LACSTY_001257).
UDP-N-acetylmuramoyl-L-alanyl-gamma-D-glutamyl-L-lysine + D-Alanyl-D-alanine => UDPMurNAc(oyl-L-Ala-D-gamma-Glu-L-Lys-D-Ala-D-Ala). ATP + UDP-N-acetylmuramoyl-L-alanyl-gamma-D-glutamyl-L-lysine + D-Alanyl-D-alanine <=> ADP + Orthophosphate + UDPMurNAc(oyl-L-Ala-D-gamma-Glu-L-Lys-D-Ala-D-Ala) (R04573, EC 6.3.2.10). Catalysed by UDP-N-acetylmuramoyl-tripeptide--D-alanyl-D-alanine ligase: murF (LACSTY_002482).
UDPMurNAc(oyl-L-Ala-D-gamma-Glu-L-Lys-D-Ala-D-Ala) + di-trans,poly-cis-Undecaprenyl phosphate => MurAc(oyl-L-Ala-D-gamma-Glu-L-Lys-D-Ala-D-Ala)-diphospho-undecaprenol. UDPMurNAc(oyl-L-Ala-D-gamma-Glu-L-Lys-D-Ala-D-Ala) + di-trans,poly-cis-Undecaprenyl phosphate <=> UMP + MurAc(oyl-L-Ala-D-gamma-Glu-L-Lys-D-Ala-D-Ala)-diphospho-undecaprenol (R05629, EC 2.7.8.13). Catalysed by phospho-N-acetylmuramoyl-pentapeptide-transferase: mraY (LACSTY_001256).
MurAc(oyl-L-Ala-D-gamma-Glu-L-Lys-D-Ala-D-Ala)-diphospho-undecaprenol => Undecaprenyl-diphospho-N-acetylmuramoyl-(N-acetylglucosamine)-L-alanyl-gamma-D-glutamyl-L-lysyl-D-alanyl-D-alanine. MurAc(oyl-L-Ala-D-gamma-Glu-L-Lys-D-Ala-D-Ala)-diphospho-undecaprenol + UDP-N-acetyl-alpha-D-glucosamine <=> Undecaprenyl-diphospho-N-acetylmuramoyl-(N-acetylglucosamine)-L-alanyl-gamma-D-glutamyl-L-lysyl-D-alanyl-D-alanine + UDP (R05662, EC 2.4.1.227). Catalysed by UDP-N-acetylglucosamine--N-acetylmuramyl-(pentapeptide) pyrophosphoryl-undecaprenol N-acetylglucosamine transferase: murG (LACSTY_001258).
Undecaprenyl-diphospho-N-acetylmuramoyl-(N-acetylglucosamine)-L-alanyl-gamma-D-glutamyl-L-lysyl-D-alanyl-D-alanine => Undecaprenyl-diphospho-N-acetylmuramoyl-(N-acetylglucosamine)-L-alanyl-D-isoglutaminyl-L-lysyl-D-alanyl-D-alanine. ATP + Undecaprenyl-diphospho-N-acetylmuramoyl-(N-acetylglucosamine)-L-alanyl-gamma-D-glutamyl-L-lysyl-D-alanyl-D-alanine + Ammonia <=> ADP + Orthophosphate + Undecaprenyl-diphospho-N-acetylmuramoyl-(N-acetylglucosamine)-L-alanyl-D-isoglutaminyl-L-lysyl-D-alanyl-D-alanine (R05030, EC 6.3.5.13). Catalysed by lipid II isoglutaminyl synthase (glutamine-hydrolysing): LACSTY_001153.
UDP-N-acetylmuramoyl-L-alanyl-gamma-D-glutamyl-meso-2,6-diaminopimelate + D-Alanyl-D-alanine => UDP-N-acetylmuramoyl-L-alanyl-D-glutamyl-6-carboxy-L-lysyl-D-alanyl-D-alanine. ATP + UDP-N-acetylmuramoyl-L-alanyl-gamma-D-glutamyl-meso-2,6-diaminopimelate + D-Alanyl-D-alanine <=> ADP + Orthophosphate + UDP-N-acetylmuramoyl-L-alanyl-D-glutamyl-6-carboxy-L-lysyl-D-alanyl-D-alanine (R04617, EC 6.3.2.10). Catalysed by UDP-N-acetylmuramoyl-tripeptide--D-alanyl-D-alanine ligase: murF.
UDP-N-acetylmuramoyl-L-alanyl-D-glutamyl-6-carboxy-L-lysyl-D-alanyl-D-alanine + di-trans,poly-cis-Undecaprenyl phosphate => Undecaprenyl-diphospho-N-acetylmuramoyl-L-alanyl-D-glutamyl-meso-2,6-diaminopimeloyl-D-alanyl-D-alanine. UDP-N-acetylmuramoyl-L-alanyl-D-glutamyl-6-carboxy-L-lysyl-D-alanyl-D-alanine + di-trans,poly-cis-Undecaprenyl phosphate <=> UMP + Undecaprenyl-diphospho-N-acetylmuramoyl-L-alanyl-D-glutamyl-meso-2,6-diaminopimeloyl-D-alanyl-D-alanine (R05630, EC 2.7.8.13). Catalysed by phospho-N-acetylmuramoyl-pentapeptide-transferase: mraY.
Undecaprenyl-diphospho-N-acetylmuramoyl-L-alanyl-D-glutamyl-meso-2,6-diaminopimeloyl-D-alanyl-D-alanine => Undecaprenyl-diphospho-N-acetylmuramoyl-(N-acetylglucosamine)-L-alanyl-D-glutamyl-meso-2,6-diaminopimeloyl-D-alanyl-D-alanine. Undecaprenyl-diphospho-N-acetylmuramoyl-L-alanyl-D-glutamyl-meso-2,6-diaminopimeloyl-D-alanyl-D-alanine + UDP-N-acetyl-alpha-D-glucosamine <=> Undecaprenyl-diphospho-N-acetylmuramoyl-(N-acetylglucosamine)-L-alanyl-D-glutamyl-meso-2,6-diaminopimeloyl-D-alanyl-D-alanine + UDP (R05032, EC 2.4.1.227). Catalysed by UDP-N-acetylglucosamine--N-acetylmuramyl-(pentapeptide) pyrophosphoryl-undecaprenol N-acetylglucosamine transferase: murG.
UDP-N-acetyl-3-(1-carboxyvinyl)-D-glucosamine => UDP-N-acetylmuramate. UDP-N-acetylmuramate + NADP+ <=> UDP-N-acetyl-3-(1-carboxyvinyl)-D-glucosamine + NADPH + H+ (R03192, EC 1.3.1.98). Catalysed by UDP-N-acetylmuramate dehydrogenase: murB.
